Sucrose metabolism in Cricetibacter osteomyelitidis

Class: Glycan biosynthesis. Proteins placed by automatic annotation (unreviewed entries).

Other members. Genes: EDC44_11156 (A0A4R2T1T9)
